One subsystem of 2763671.3 (emmamglass/ProbioticsAndWomensHealth), a genome-scale metabolic model of Jingyaoa shaoxingensis: 3 reactions and 1 gene.
The model file names no subsystems; reactions are grouped by the subsystem or pathway that their identifiers have in BiGG, VMH, KEGG or MetaCyc, so a group may be only a fragment of its pathway.

1. rxn04584
   Coumermic acid + 2 dTDP-5-dimethyl-L-lyxose + 2 S-Adenosyl-L-methionine <-> Coumermycin D + 2 S-Adenosyl-homocysteine + 2 H+ + 2 dTDP  (cytosol)
   Genes: ag:AAF67509

2. rxn04590
   Novclobiocin 105 + S-Adenosyl-L-methionine <-> Novclobiocin 104 + S-Adenosyl-homocysteine + H+  (cytosol)
   Genes: ag:AAF67509

3. rxn04587, EC 2.1.1.285
   Desmethyldescarbamoylnovobiocin + S-Adenosyl-L-methionine <-> Descarbamoylnovobiocin + S-Adenosyl-homocysteine + H+  (cytosol)
   Genes: ag:AAF67509

Subsystem: Novobiocin biosynthesis